Regulon: Tp5g24890 targets
Species: Thellungiella parvula
Database: PlantRegMap
Method: promoter motif matches that lie in conserved elements or pass the FunTFBS conservation filter

Targets with a functional binding site (FunTFBS) (4):
Tp3g05330, Tp3g29330, Tp2g18470, Tp7g02380

Targets with a motif in a conserved element (19):
Tp1g11550, Tp1g32120, Tp2g02240, Tp2g06300, Tp2g29780, Tp3g06260, Tp3g21400, Tp4g14030, Tp4g23520, Tp4g26750, Tp6g16670, Tp6g25410, Tp6g26840, Tp7g12010, Tp7g24740, Tp7g27150, Tp7g30510, Tp7g30520, Tp7g33050
